Pathway: Phenylalanine, tyrosine and tryptophan biosynthesis - Haloarcula marismortui ATCC 33800
KEGG pathway hsin00400
Organism: Haloarcula marismortui ATCC 33800 (Prokaryotes > Archaea > Methanobacteriota > Haloarcula)
Genes are placed on KEGG's reference pathway by orthology. The organism may not use every step.
Class: Metabolism > Amino acid metabolism

Tryptophan biosynthesis, chorismate => tryptophan (module M00023, complete in this genome)
Step 1: Chorismate => Anthranilate. Chorismate + Ammonia <=> Anthranilate + Pyruvate + H2O (R00985, EC 4.1.3.27). Catalysed by anthranilate synthase component I: KDQ40_19675, trpE (KDQ40_02995), pabB (KDQ40_06680); anthranilate synthase component II: KDQ40_19680, KDQ40_03000, KDQ40_06675. Alternatively: Chorismate + L-Glutamine <=> Anthranilate + Pyruvate + L-Glutamate (R00986, EC 4.1.3.27). Catalysed by anthranilate synthase component I: KDQ40_19675, trpE, pabB; anthranilate synthase component II: KDQ40_19680, KDQ40_03000, KDQ40_06675.
Step 2: Anthranilate <=> N-(5-Phospho-D-ribosyl)anthranilate. N-(5-Phospho-D-ribosyl)anthranilate + Diphosphate <=> Anthranilate + 5-Phospho-alpha-D-ribose 1-diphosphate (R01073, EC 2.4.2.18). Catalysed by anthranilate phosphoribosyltransferase: KDQ40_10790, trpD (KDQ40_02985).
Step 3: N-(5-Phospho-D-ribosyl)anthranilate <=> 1-(2-Carboxyphenylamino)-1-deoxy-D-ribulose 5-phosphate (R03509, EC 5.3.1.24). Catalysed by phosphoribosylanthranilate isomerase: KDQ40_02990.
Step 4: 1-(2-Carboxyphenylamino)-1-deoxy-D-ribulose 5-phosphate <=> Indoleglycerol phosphate. 1-(2-Carboxyphenylamino)-1-deoxy-D-ribulose 5-phosphate <=> Indoleglycerol phosphate + CO2 + H2O (R03508, EC 4.1.1.48). Catalysed by indole-3-glycerol phosphate synthase: KDQ40_01425.
Step 5: Indoleglycerol phosphate <=> L-Tryptophan. L-Serine + Indoleglycerol phosphate <=> L-Tryptophan + D-Glyceraldehyde 3-phosphate + H2O (R02722, EC 4.2.1.20). Catalysed by tryptophan synthase alpha chain: KDQ40_01435; tryptophan synthase beta chain: trpB (KDQ40_01430).

Shikimate pathway, phosphoenolpyruvate + erythrose-4P => chorismate (module M00022, partly present)
Step 1: Phosphoenolpyruvate + D-Erythrose 4-phosphate => 2-Dehydro-3-deoxy-D-arabino-heptonate 7-phosphate. Reaction R01826. No gene is listed for this step.
Step 2: 2-Dehydro-3-deoxy-D-arabino-heptonate 7-phosphate => 3-Dehydroquinate. Reaction R03083. No gene is listed for this step.
Step 3: 3-Dehydroquinate <=> 3-Dehydroshikimate. 3-Dehydroquinate <=> 3-Dehydroshikimate + H2O (R03084, EC 4.2.1.10). Catalysed by 3-dehydroquinate dehydratase I: KDQ40_01460.
Step 4: 3-Dehydroshikimate <=> Shikimate. Shikimate + NADP+ <=> 3-Dehydroshikimate + NADPH + H+ (R02413, EC 1.1.1.25). Catalysed by shikimate dehydrogenase: KDQ40_06690.
Step 5: Shikimate => Shikimate 3-phosphate. ATP + Shikimate <=> ADP + Shikimate 3-phosphate (R02412, EC 2.7.1.71). Catalysed by shikimate kinase: KDQ40_06460.
Step 6: Shikimate 3-phosphate <=> 5-O-(1-Carboxyvinyl)-3-phosphoshikimate. Phosphoenolpyruvate + Shikimate 3-phosphate <=> Orthophosphate + 5-O-(1-Carboxyvinyl)-3-phosphoshikimate (R03460, EC 2.5.1.19). Catalysed by 3-phosphoshikimate 1-carboxyvinyltransferase: aroA (KDQ40_09110).
Step 7: 5-O-(1-Carboxyvinyl)-3-phosphoshikimate => Chorismate. 5-O-(1-Carboxyvinyl)-3-phosphoshikimate <=> Chorismate + Orthophosphate (R01714, EC 4.2.3.5). Catalysed by chorismate synthase: aroC (KDQ40_09120).

Phenylalanine biosynthesis, chorismate => phenylpyruvate => phenylalanine (module M00024, partly present)
Step 1: Chorismate <=> Prephenate (R01715, EC 5.4.99.5). Catalysed by chorismate mutase: KDQ40_06465.
Step 2: Prephenate => Phenylpyruvate. Prephenate <=> Phenylpyruvate + H2O + CO2 (R01373, EC 4.2.1.51). Catalysed by prephenate dehydratase: pheA (KDQ40_12625).
Step 3: Phenylpyruvate <=> L-Phenylalanine. L-Phenylalanine + 2-Oxoglutarate <=> Phenylpyruvate + L-Glutamate (R00694, EC 2.6.1.1, 2.6.1.9). Catalysed by aspartate aminotransferase: KDQ40_06760, KDQ40_09950, KDQ40_17010, KDQ40_03355; histidinol-phosphate aminotransferase: KDQ40_07920.

Tyrosine biosynthesis, chorismate => HPP => tyrosine (module M00025, partly present)
Step 1: Chorismate <=> Prephenate. Reaction R01715 (KDQ40_06465), as in step 1 of module M00024.
Step 2: Prephenate <=> 3-(4-Hydroxyphenyl)pyruvate. Prephenate + NAD+ <=> 3-(4-Hydroxyphenyl)pyruvate + CO2 + NADH + H+ (R01728, EC 1.3.1.12). Catalysed by prephenate dehydrogenase: KDQ40_07830.
Step 3: 3-(4-Hydroxyphenyl)pyruvate <=> L-Tyrosine. L-Tyrosine + 2-Oxoglutarate <=> 3-(4-Hydroxyphenyl)pyruvate + L-Glutamate (R00734, EC 2.6.1.1, 2.6.1.9). Catalysed by aspartate aminotransferase: KDQ40_06760, KDQ40_09950, KDQ40_17010, KDQ40_03355; histidinol-phosphate aminotransferase: KDQ40_07920.

Further reactions
* L-Arogenate => L-Phenylalanine. L-Arogenate <=> L-Phenylalanine + H2O + CO2 (R00691, EC 4.2.1.51). Catalysed by prephenate dehydratase: pheA.
* Indoleglycerol phosphate <=> Indole. Indoleglycerol phosphate <=> Indole + D-Glyceraldehyde 3-phosphate (R02340, EC 4.2.1.20). Catalysed by tryptophan synthase alpha chain: KDQ40_01435; tryptophan synthase beta chain: trpB.
* Indole => L-Tryptophan. L-Serine + Indole <=> L-Tryptophan + H2O (R00674, EC 4.2.1.20). Catalysed by tryptophan synthase alpha chain: KDQ40_01435; tryptophan synthase beta chain: trpB.
* 6-Deoxy-5-ketofructose 1-phosphate + L-Aspartate 4-semialdehyde => 2-Amino-3,7-dideoxy-D-threo-hept-6-ulosonic acid. L-Aspartate 4-semialdehyde + 6-Deoxy-5-ketofructose 1-phosphate <=> 2-Amino-3,7-dideoxy-D-threo-hept-6-ulosonic acid + Hydroxypyruvaldehyde phosphate (R08568, EC 2.2.1.10). Catalysed by fructose-bisphosphate aldolase / 2-amino-3,7-dideoxy-D-threo-hept-6-ulosonate synthase: KDQ40_01440.
* 2-Amino-3,7-dideoxy-D-threo-hept-6-ulosonic acid => 3-Dehydroquinate. 2-Amino-3,7-dideoxy-D-threo-hept-6-ulosonic acid + H2O + NAD+ <=> 3-Dehydroquinate + Ammonia + NADH + H+ (R08569, EC 1.4.1.24). Catalysed by 3-dehydroquinate synthase II: KDQ40_01450.

Modules complete in this genome
* Tryptophan biosynthesis, chorismate => tryptophan (M00023)
